Pathway: Sphingolipid metabolism - Streptomyces olivoreticuli
KEGG pathway sov00600
Organism: Streptomyces olivoreticuli (Prokaryotes > Bacteria > Actinomycetota > Streptomyces)
The steps and any description are KEGG's general ones. This genome's genes are matched to them by orthology.
Class: Metabolism > Lipid metabolism

Reactions:
Lactosylceramide => Glucosylceramide. Lactosylceramide + H2O <=> Glucosylceramide + D-Galactose (R03355, EC 3.2.1.23). Catalysed by beta-galactosidase: QZH56_03150.
Gangliotriaosylceramide-II3 sulfate => Lactosylceramide sulfate. Gangliotriaosylceramide-II3 sulfate + H2O <=> Lactosylceramide sulfate + N-Acetyl-D-galactosamine (R12963, EC 3.2.1.52). Catalysed by hexosaminidase: QZH56_12435, QZH56_22635.
GM4 => Galactosylceramide. Galactosylceramide + N-Acetylneuraminate <=> GM4 + H2O (R04018, EC 3.2.1.18). Catalysed by sialidase-1: QZH56_05225.
Globoside => alpha-D-Galactosyl-(1->4)-beta-D-galactosyl-(1->4)-beta-D-glucosyl-(1<->1)-ceramide. alpha-D-Galactosyl-(1->4)-beta-D-galactosyl-(1->4)-beta-D-glucosyl-(1<->1)-ceramide + N-Acetyl-D-galactosamine <=> Globoside + H2O (R04184, EC 3.2.1.52). Catalysed by hexosaminidase: QZH56_12435, QZH56_22635.
N-Acetyl-D-galactosaminyl-(N-acetylneuraminyl)-D-galactosyl-D-glucosylceramide => GM3. N-Acetyl-D-galactosaminyl-(N-acetylneuraminyl)-D-galactosyl-D-glucosylceramide + H2O <=> GM3 + N-Acetyl-D-galactosamine (R04586, EC 3.2.1.52). Catalysed by hexosaminidase: QZH56_12435, QZH56_22635.
GM3 => Lactosylceramide. Lactosylceramide + N-Acetylneuraminate <=> GM3 + H2O (R03491, EC 3.2.1.18). Catalysed by sialidase-1: QZH56_05225.
GA2 => Lactosylceramide. GA2 + H2O <=> Lactosylceramide + N-Acetyl-D-galactosamine (R03492, EC 3.2.1.52). Catalysed by hexosaminidase: QZH56_12435, QZH56_22635.
